485880.11 (emmamglass/ProbioticsAndWomensHealth): Steroid biosynthesis
Organism: Pseudomonas kurunegalensis
4 reactions and 1 gene.
The model file names no subsystems; reactions are grouped by the subsystem or pathway that their identifiers have in BiGG, VMH, KEGG or MetaCyc, so a group may be only a fragment of its pathway.
The model names genes by KEGG entries, such as hch:HCH_01597. These are probably homologs, not this organism's own genes.

1. 5alpha-cholest-7-en-3beta-ol, NAD(P)H:oxygen 5-oxidoreductase (rxn15679_c), EC 1.14.21.6
   Episterol + NADP <=> 5-Dehydroepisterol + NADPH + H+  (cytosol)
   Genes: hch:HCH_01597

2. R07491 (rxn33738_c), EC 1.14.21.6, 1.3.3.-
   Episterol <=> 2 H+ + 5-Dehydroepisterol  (cytosol)
   Genes: hch:HCH_01597

3. rxn07317 (rxn07317_c), EC 1.14.21.6
   delta7-Avenasterol <=> 5-Dehydroavenasterol + 2 H+  (cytosol)
   Genes: hch:HCH_01597

4. Delta7-Sterol-C5(6)-Desaturase (rxn35629_c), EC 1.14.21.6
   Lathosterol + NADPH + O2 + H+ => Provitamin D3 + 2 H2O + NADP  (cytosol)
   Genes: hch:HCH_01597